One subsystem of Gut microbiome atlas model msp_0783, a genome-scale metabolic model of unclassified Clostridiales 4 (metagenomic species pangenome msp_0783): 22 reactions.
The model file names no subsystems; reactions are grouped by the subsystem or pathway that their identifiers have in BiGG, VMH, KEGG or MetaCyc, so a group may be only a fragment of its pathway.

- UDP-glucose <-> UDP-galactose in the cytosol. UDPglucose 4-epimerase (EC 5.1.3.2), no gene assigned.
- UDP-glucose + D-Galactose 1-phosphate <-> UDP-galactose + Glucose-1-phosphate in the cytosol. UDPglucose:alpha-D-galactose-1-phosphate uridylyltransferase (EC 2.7.7.12), no gene assigned.
- H2O + Galactosylglycerol -> Glycerol + Galactose in the cytosol. Galactosylglycerol galactohydrolase (EC 3.2.1.22), no gene assigned.
- ATP + Galactose -> ADP + D-Galactose 1-phosphate in the cytosol. ATP:D-galactose 1-phosphotransferase (EC 2.7.1.6), no gene assigned.
- NADH + H+ + Galactose <-> NAD + Dulcose in the cytosol. D-Galactose:NAD+ 1-oxidoreductase (EC 1.1.1.21), no gene assigned.
- H+ + Dulcose + Protein N-pros-phosphohistidine -> Galactitol 1-phosphate + Protein histidine in the cytosol. Protein-N(pai)-phosphohistidine:sugar N(pai)-phosphotransferase (EC 2.7.1.69), no gene assigned.
- NAD + Galactitol 1-phosphate <-> NADH + H+ + D-Tagatose 6-phosphate in the cytosol. Galactitol-1-phosphate:NAD oxidoreductase (EC 1.1.1.251), no gene assigned.
- ATP + D-Tagatose 6-phosphate -> ADP + D-Tagatose 1,6-biphosphate in the cytosol. ATP:D-tagatose-6-phosphate 1-phosphotransferase (EC 2.7.1.11, 2.7.1.144, 2.7.1.145, 2.7.1.56), no gene assigned.
- D-Tagatose 1,6-biphosphate <-> Glycerone-phosphate + Glyceraldehyde3-phosphate in the cytosol. D-Tagatose 1,6-bisphosphate triosephosphate lyase (EC 4.1.2.40), no gene assigned.
- ITP + D-Tagatose 6-phosphate <-> IDP + D-Tagatose 1,6-biphosphate in the cytosol. ITP:D-Tagatose 6-phosphate 1-phosphotransferase (EC 2.7.1.11), no gene assigned.
- CTP + D-Tagatose 6-phosphate -> CDP + D-Tagatose 1,6-biphosphate in the cytosol. CTP:D-Tagatose 6-phosphate 1-phosphotransferase (EC 2.7.1.11), no gene assigned.
- UTP + D-Tagatose 6-phosphate -> UDP + D-Tagatose 1,6-biphosphate in the cytosol. UTP:D-Tagatose 6-phosphate 1-phosphotransferase (EC 2.7.1.11), no gene assigned.
- NADPH + H+ + Galactose <-> NADP + Dulcose in the cytosol. D-Galactose:NADP+ 1-oxidoreductase (EC 1.1.1.21), no gene assigned.
- H2O + Galactinol -> Galactose + L-Inositol in the cytosol. 1-alpha-D-Galactosyl-myo-inositol galactohydrolase (EC 3.2.1.22), no gene assigned.
- Sucrose + Galactinol <-> L-Inositol + Melitose in the cytosol. 1-alpha-D-Galactosyl-myo-inositol:sucrose (EC 2.4.1.82), no gene assigned.
- H2O + Melitose -> Sucrose + Galactose in the cytosol. Raffinose galactohydrolase (EC 3.2.1.22), no gene assigned.
- H2O + Sucrose -> D-Glucose + D-Fructose in the cytosol. alpha-D-Glucoside glucohydrolase (EC 3.2.1.20, 3.2.1.26, 3.2.1.48), no gene assigned.
- H2O + Epimelibiose -> Galactose + D-Mannose in the cytosol. Epimelibiose galactohydrolase (EC 3.2.1.22), no gene assigned.
- H2O + Melibiitol -> Galactose + Sorbitol in the cytosol. Melibiitol galactohydrolase (EC 3.2.1.22), no gene assigned.
- H2O + Stachyose -> Galactose + Melitose in the cytosol. a-galactosidase (stachyose) (EC 3.2.1.22), no gene assigned.
- H2O + Manninotriose -> Galactose + Melibiose in the cytosol. rxn03838 (EC 3.2.1.22), no gene assigned.
- H2O + Melibiose -> D-Glucose + Galactose in the cytosol. alpha-D-Glucoside glucohydrolase (EC 3.2.1.20, 3.2.1.22), no gene assigned.

Subsystem: Galactose metabolism